ABC transporters - Sinimarinibacterium sp. NLF-5-8
KEGG pathway sini02010
Organism: Sinimarinibacterium sp. NLF-5-8 (Prokaryotes > Bacteria > other Gammaproteobacteria > Sinimarinibacterium)
Derived from the reference map by orthology, which does not show that the pathway is active here.
Class: Environmental Information Processing > Membrane transport

Interactions and regulation (reference wiring, genes placed by orthology):
  Key: -> activation, -| inhibition, => induced expression, =| repressed expression, --- binding, -+- dissociation, ..> indirect effect, -/- lost interaction, ... state change.
  Sulfate/Thiosulfate is linked to the complex of GT972_13885 [cysA] + cysW + cysT (relation type not given)
  Orthophosphate is linked to the complex of GT972_14510 [pstB] + pstA + pstC + GT972_14495 [pstS] (relation type not given)
  Capsular polysaccharide is linked to the complex of GT972_10665 [kpsM] + GT972_10660 [kpsT] + GT972_10655 [kpsE] (relation type not given)
  Lipoprotein is linked to the complex of lolD + GT972_07650 [lolC_E_F] (relation type not given)
  Lipopolysaccharide is linked to the complex of lptB + lptG + lptF (relation type not given)
  Heme is linked to the complex of ccmA + ccmB + GT972_00025 [ccmC] (relation type not given)
  Oligopeptide is linked to the complex of GT972_07950 [oppF] + GT972_14130 [oppD] + GT972_14125 [oppC] + GT972_14120 [oppB] + GT972_14115 [oppA] (relation type not given)
  Phospholipid is linked to the complex of GT972_10535 [mlaF] + mlaE + GT972_06570 [mlaC]/GT972_10550 [mlaC]/GT972_12255 [mlaC] + mlaD + GT972_10555 [mlaB] (relation type not given)

Genes:
  GT972_13865: sulfate ABC transporter substrate-binding protein [K23163]
  cysT (GT972_13875): sulfate ABC transporter permease subunit CysT [K02046]
  cysW (GT972_13880): sulfate ABC transporter permease subunit CysW [K02047]
  GT972_13885: sulfate ABC transporter ATP-binding protein [K02045; EC 7.3.2.3]
  GT972_06570: hypothetical protein [K07323]
  GT972_10550: ABC transporter substrate-binding protein [K07323]
  GT972_12255: ABC transporter substrate-binding protein [K07323]
  mlaD (GT972_10545): outer membrane lipid asymmetry maintenance protein MlaD [K02067]
  mlaE (GT972_10540): lipid asymmetry maintenance ABC transporter permease subunit MlaE [K02066]
  GT972_10555: STAS domain-containing protein [K07122]
  GT972_10535: ABC transporter ATP-binding protein [K02065]
  GT972_14495: phosphonate ABC transporter substrate-binding protein [K02040]
  pstC (GT972_14500): phosphate ABC transporter permease subunit PstC [K02037]
  pstA (GT972_14505): phosphate ABC transporter permease PstA [K02038]
  GT972_14510: phosphate ABC transporter ATP-binding protein [K02036; EC 7.3.2.1]
  GT972_14115: peptide ABC transporter substrate-binding protein [K15580]
  GT972_14120: ABC transporter permease subunit [K15581]
  GT972_14125: ABC transporter permease subunit [K15582]
  GT972_14130: ABC transporter ATP-binding protein [K15583]
  GT972_07950: ATP-binding cassette domain-containing protein [K10823]
  GT972_10655: hypothetical protein [K10107]
  GT972_10665: ABC transporter permease [K09688]
  GT972_10660: ABC transporter ATP-binding protein [K09689; EC 7.6.2.12]
  GT972_07650: lipoprotein-releasing ABC transporter permease subunit [K09808]
  lolD (GT972_07645): lipoprotein-releasing ABC transporter ATP-binding protein LolD [K09810; EC 7.6.2.-]
  GT972_00025: heme ABC transporter permease [K02195]
  ccmB (GT972_00020): heme exporter protein CcmB [K02194]
  ccmA (GT972_00015): heme ABC exporter ATP-binding protein CcmA [K02193; EC 7.6.2.5]
  lptF (GT972_07350): LPS export ABC transporter permease LptF [K07091]
  lptG (GT972_07345): LPS export ABC transporter permease LptG [K11720]
  lptB (GT972_13945): LPS export ABC transporter ATP-binding protein [K06861; EC 7.5.2.5]
  ftsX (GT972_00725): cell division protein FtsX [K09811]
  ftsE (GT972_00730): cell division ATP-binding protein FtsE [K09812]
  msbA (GT972_01530): lipid A export permease/ATP-binding protein MsbA [K11085; EC 7.5.2.6]
  GT972_07970: ABC transporter ATP-binding protein/permease [K24821]
  GT972_08365: type I secretion system permease/ATPase [K12541]
  macB (GT972_05075): MacB family efflux pump subunit [K05685; EC 7.6.2.-]
